Organism: Roseateles puraquae. Proteins placed by automatic annotation (unreviewed entries).

Sub-pathway: S-methyl-5-thio-alpha-D-ribose 1-phosphate from S-methyl-5'-thioadenosine (phosphorylase route)
Step 1 of 1: S-methyl-5'-thioadenosine phosphorylase (EC 2.4.2.28). Genes: mtnP (CDO81_24115, A0A254N0X7)
  S-methyl-5'-thioadenosine + phosphate = 5-(methylsulfanyl)-alpha-D-ribose 1-phosphate + adenine [RHEA:11852]

Pathway: L-methionine biosynthesis via salvage pathway (amino-acid biosynthesis) in Roseateles puraquae.
